Organism: Jonquetella anthropi DSM 22815. Proteins placed by automatic annotation (unreviewed entries).

Sub-pathway: (R)-pantoate from 3-methyl-2-oxobutanoate
Step 1 of 2: 3-methyl-2-oxobutanoate hydroxymethyltransferase (EC 2.1.2.11). Genes: panB (JonanDRAFT_0792, H0UKG2)
  (6R)-5,10-methylene-5,6,7,8-tetrahydrofolate + 3-methyl-2-oxobutanoate + H2O = 2-dehydropantoate + (6S)-5,6,7,8-tetrahydrofolate [RHEA:11824]

Pathway: (R)-pantothenate biosynthesis (cofactor biosynthesis) in Jonquetella anthropi DSM 22815.
